A KEGG organism pathway
Organism: Commensalibacter melissae ESL0284 (Prokaryotes > Bacteria > Alphaproteobacteria > Commensalibacter)
Derived from the reference map by orthology, which does not show that the pathway is active here.

Reactions:
- Trinitrotoluene => 4-Hydroxylamino-2,6-dinitrotoluene. Trinitrotoluene + 2 NADPH + 2 H+ <=> 4-Hydroxylamino-2,6-dinitrotoluene + 2 NADP+ + H2O (R08014, EC 1.-.-.-). Catalysed by nitroreductase / dihydropteridine reductase: nfsB (GN303_02490); N-ethylmaleimide reductase: GN303_05610, GN303_05615.
- Trinitrotoluene => 4-Hydroxylamino-2,6-dinitrotoluene. Trinitrotoluene + 2 NADH + 2 H+ <=> 4-Hydroxylamino-2,6-dinitrotoluene + 2 NAD+ + H2O (R08017, EC 1.-.-.-). Catalysed by nitroreductase / dihydropteridine reductase: nfsB; N-ethylmaleimide reductase: GN303_05610, GN303_05615.
- Trinitrotoluene => 2-Hydroxylamino-4,6-dinitrotoluene. Trinitrotoluene + 2 NADH + 2 H+ <=> 2-Hydroxylamino-4,6-dinitrotoluene + 2 NAD+ + H2O (R08042, EC 1.-.-.-). Catalysed by nitroreductase / dihydropteridine reductase: nfsB; N-ethylmaleimide reductase: GN303_05610, GN303_05615.

This pathway is Nitrotoluene degradation - Commensalibacter melissae ESL0284.
KEGG pathway comm00633
Class: Metabolism > Xenobiotics biodegradation and metabolism
